Organism: Asparagus officinalis
Source: MapMan bin assignment (PLAZA 5.0)

Genes assigned to this bin (4):
evm.TU.AsparagusV1_01.1442.V1.1, evm.TU.AsparagusV1_05.1937.V1.1, evm.TU.AsparagusV1_08.2482.V1.1, evm.TU.AsparagusV1_10.1568.V1.1

MapMan bin: Cellular respiration > glycolysis > methylglyoxal degradation > lactoyl-glutathione lyase (GLX1)
Identifier: 2.1.2.1
Parent bin: Cellular respiration > glycolysis > methylglyoxal degradation
